Organism: Solanum lycopersicum
Source: MapMan bin assignment (MapMan store resource 539)

Genes assigned to this bin (5):
LOC101245883, LOC101255053, LOC543929, LOC101248199, LOC101250008

MapMan bin: Lipid metabolism > fatty acid metabolism > mitochondrial fatty acid synthase (mtFAS) system > acyl carrier protein (mtACP)
Identifier: 5.1.5.1
Parent bin: Lipid metabolism > fatty acid metabolism > mitochondrial fatty acid synthase (mtFAS) system
